MapMan bin: Protein translocation > peroxisome > importomer translocation system > receptor export system
Species: Trifolium pratense
Database: MapMan bin assignment (PLAZA 5.0)
Identifier: 23.4.1.5
Parent bin: Protein translocation > peroxisome > importomer translocation system
Child terms with annotated genes: Protein translocation > peroxisome > importomer translocation system > receptor export system > Pex1-Pex6 subcomplex (2); Protein translocation > peroxisome > importomer translocation system > receptor export system > PEX1-PEX6 membrane anchor component PEX26 (1)

Protein translocation > peroxisome > importomer translocation system > receptor export system > Pex1-Pex6 subcomplex (2):
TPR.G16081 TPR.G9706

Protein translocation > peroxisome > importomer translocation system > receptor export system > PEX1-PEX6 membrane anchor component PEX26 (1):
- TPR.G21343
